Organism: Berkelbacteria bacterium GW2011 GWE1 39 12, genome GCA_001029735.1 (Other_Bacteria); 21 of 26 orthologous groups of one pathway present.

- AlaS, Alanyl-tRNA synthetase (COG0013; EC 6.1.1.7): UT28_C0001G0685 (AKM82477.1, 596 aa)
- AsnS, Aspartyl/asparaginyl-tRNA synthetase (COG0017; EC 6.1.1.22): UT28_C0001G0263 (AKM82074.1, 439 aa)
- ArgS, Arginyl-tRNA synthetase (COG0018; EC 6.1.1.19): UT28_C0001G0106 (AKM81921.1, 523 aa), UT28_C0001G0267 (AKM82078.1, 632 aa)
- CysS, Cysteinyl-tRNA synthetase (COG0215; EC 6.1.1.16): UT28_C0001G0052 (AKM81871.1, 446 aa)
- GatA, Asp-tRNAAsn/Glu-tRNAGln amidotransferase A subunit or related amidase (COG0154; EC 6.3.5.7): UT28_C0001G0204 (AKM82015.1, 483 aa)
- GatB, Asp-tRNAAsn/Glu-tRNAGln amidotransferase B subunit (COG0064): UT28_C0001G0202 (AKM82013.1, 469 aa)
- GatC, Asp-tRNAAsn/Glu-tRNAGln amidotransferase C subunit (COG0721): UT28_C0001G0205 (AKM82016.1, 116 aa)
- GRS1, Glycyl-tRNA synthetase (COG0423; EC 6.1.1.14): UT28_C0001G0131 (AKM81946.1, 441 aa)
- HisS, Histidyl-tRNA synthetase (COG0124; EC 6.1.1.21): UT28_C0001G1014 (AKM82788.1, 438 aa)
- IleS, Isoleucyl-tRNA synthetase (COG0060; EC 6.1.1.5): UT28_C0001G0066 (AKM81885.1, 1169 aa)
- LeuS, Leucyl-tRNA synthetase (COG0495; EC 6.1.1.4): UT28_C0001G0978 (AKM82755.1, 806 aa)
- LysS, Lysyl-tRNA synthetase (class I) (COG1384; EC 6.1.1.6): UT28_C0001G0696 (AKM82488.1, 519 aa)
- MetG, Methionyl-tRNA synthetase (COG0143; EC 6.1.1.10): UT28_C0001G0240 (AKM82051.1, 464 aa)
- PheS, Phenylalanyl-tRNA synthetase alpha subunit (COG0016; EC 6.1.1.20): UT28_C0001G0972 (AKM82749.1, 228 aa)
- PheT, Phenylalanyl-tRNA synthetase beta subunit (COG0072; EC 6.1.1.20): UT28_C0001G0973 (AKM82750.1, 631 aa)
- ProS, Prolyl-tRNA synthetase (COG0442; EC 6.1.1.15): UT28_C0001G0190 (AKM82001.1, 406 aa)
- SerS, Seryl-tRNA synthetase (COG0172; EC 6.1.1.11): UT28_C0001G0697 (AKM82489.1, 409 aa)
- TrpS, Tryptophanyl-tRNA synthetase (COG0180; EC 6.1.1.2): UT28_C0001G0339 (AKM82148.1, 323 aa)
- TyrS, Tyrosyl-tRNA synthetase (COG0162; EC 6.1.1.1): UT28_C0001G0264 (AKM82075.1, 406 aa)
- ThrS, Threonyl-tRNA synthetase (COG0441; EC 6.1.1.3): UT28_C0001G0780 (AKM82560.1, 579 aa)
- ValS, Valyl-tRNA synthetase (COG0525; EC 6.1.1.9): UT28_C0001G0490 (AKM82295.1, 731 aa)
Not found in this genome: AspS (COG0173), GlyS (COG0751), GlyQ (COG0752), LysU (COG1190), SepRS (COG2024)

Pathway or system: Aminoacyl-tRNA synthetases.
